valencene and 7-epi-α-selinene biosynthesis

Organism: Kalanchoe laxiflora
Source: KlaxifloraCyc enzyme list, placed on PMN pathways by enzyme name (computationally predicted pathway/genome database)

Identifier: PWY-6291
Synonyms: valencene and 7-epi-α-selinene biosynthesis
Pathway class: Aroma Compound Biosynthesis; Sesquiterpenoid Biosynthesis
Linked pathways: (2E,6E)-farnesyl diphosphate -> trans, trans-farnesyl diphosphate biosynthesis
Expected taxonomic range: cellular organisms
Expected taxonomic range: cellular organisms
References: PMID 15464152, 19359488

Summary (from the reference record of this pathway):
Citrus-based cosmetic products occupy an important place in fragrance related industrial products. One of the main flavor contributing agents is a sesquiterpene called Valencene and it is easily isolated from valencia organes. It is present in a number of plant species.The biosynthesis of this sesquiterpene is facilitated by occurance of the valencene synthase [PMID 15464152]. Valencene has been isolated from fungi also. In grapes anthers have been found to be the floral structures that produce high amounts of sesquiterpens, indicative of their role for pollination via the volatiles of floral scent [PMID 19359488]. This happens during teh prebloom period differeing significantly from flower scent volatiles that are produced during bloom and mainly attributed to other floral parts such as petals, the localization of the TPS and its products in the pollen is a new way of studying the biology of scent formation and its use in the natural biology of pollinator attractant.

Reactions in order:
1. (2E,6E)-farnesyl diphosphate => valencene + diphosphate (EC 4.2.3.73; RXN-8608)
   enzyme: valencene synthase, encoded by Kalax.0790s0002, Kalax.0109s0087, Kalax.0489s0006
2. (2E,6E)-farnesyl diphosphate => 7-epi-α-selinene + diphosphate (EC 4.2.3.86; RXN-8609)
   enzyme: 7-epi-alpha-selinene synthase, encoded by Kalax.0790s0002

Genes (3): Kalax.0790s0002, Kalax.0109s0087, Kalax.0489s0006
